Lipoprotein biosynthesis (N-acyl transfer) in Candidatus Tokpelaia hoelldobleri

Class: Protein modification. Proteins placed by automatic annotation (unreviewed entries).

Member: apolipoprotein N-acyltransferase (EC 2.3.1.269). Genes: cutE (BHV28_14590, A0A1U9JWD8)
  N-terminal S-1,2-diacyl-sn-glyceryl-L-cysteinyl-[lipoprotein] + a glycerophospholipid = N-acyl-S-1,2-diacyl-sn-glyceryl-L-cysteinyl-[lipoprotein] + a 2-acyl-sn-glycero-3-phospholipid + H(+) [RHEA:48228]
